DUMP biosynthesis in Bifidobacterium ramosum

Class: Pyrimidine metabolism. Proteins placed by automatic annotation (unreviewed entries).

Sub-pathway: dUMP from dCTP
Step 1 of 1: dCTP deaminase (dUMP-forming) (EC 3.5.4.30). Genes: dcd (DSM100688_1638, A0A6L4WZ26)
  dCTP + 2 H2O = dUMP + NH4(+) + diphosphate [RHEA:19205]

Sub-pathway: dUMP from dCTP (dUTP route)
Step 2 of 2: dUTP diphosphatase (EC 3.6.1.23). Genes: dut (DSM100688_0295, A0A6L4X2J2)
  dUTP + H2O = dUMP + diphosphate + H(+) [RHEA:10248]
